Naphthalene degradation - Jeotgalibaca arthritidis
KEGG pathway jar00626
Organism: Jeotgalibaca arthritidis (Prokaryotes > Bacteria > Bacilli > Jeotgalibaca)
The steps and any description are KEGG's general ones. This genome's genes are matched to them by orthology.
Class: Metabolism > Xenobiotics biodegradation and metabolism

Reactions:
1-Hydroxymethylnaphthalene => 1-Naphthaldehyde. 1-Hydroxymethylnaphthalene + NAD+ <=> 1-Naphthaldehyde + NADH + H+ (R06917, EC 1.1.1.1). Catalysed by acetaldehyde dehydrogenase / alcohol dehydrogenase: adhE (G7057_10110); alcohol dehydrogenase, propanol-preferring: G7057_00280.
(2-Naphthyl)methanol => 2-Naphthaldehyde. (2-Naphthyl)methanol + NAD+ <=> 2-Naphthaldehyde + NADH + H+ (R06927, EC 1.1.1.1). Catalysed by acetaldehyde dehydrogenase / alcohol dehydrogenase: adhE; alcohol dehydrogenase, propanol-preferring: G7057_00280.
